MapMan bin: Photosynthesis > photophosphorylation > photosystem II > photosynthetic acclimation > regulatory phosphorylation
Species: Marchantia polymorpha
Database: MapMan bin assignment (MapMan store resource 538)
Identifier: 1.1.1.5.1
Parent bin: Photosynthesis > photophosphorylation > photosystem II > photosynthetic acclimation
Child terms with annotated genes: Photosynthesis > photophosphorylation > photosystem II > photosynthetic acclimation > regulatory phosphorylation > protein kinase (STN7) (1); Photosynthesis > photophosphorylation > photosystem II > photosynthetic acclimation > regulatory phosphorylation > protein kinase (STN8) (1); Photosynthesis > photophosphorylation > photosystem II > photosynthetic acclimation > regulatory phosphorylation > phosphatase (PPH1/TAP38) (1); Photosynthesis > photophosphorylation > photosystem II > photosynthetic acclimation > regulatory phosphorylation > phosphatase (PBCP) (1)

Photosynthesis > photophosphorylation > photosystem II > photosynthetic acclimation > regulatory phosphorylation > protein kinase (STN7) (1):
- mapoly0009s0197

Photosynthesis > photophosphorylation > photosystem II > photosynthetic acclimation > regulatory phosphorylation > protein kinase (STN8) (1):
- mapoly0111s0018

Photosynthesis > photophosphorylation > photosystem II > photosynthetic acclimation > regulatory phosphorylation > phosphatase (PPH1/TAP38) (1):
mapoly0045s0082

Photosynthesis > photophosphorylation > photosystem II > photosynthetic acclimation > regulatory phosphorylation > phosphatase (PBCP) (1):
- mapoly0071s0101
